Cofactor and Prosthetic Group Biosynthesis in Salinimicrobium xinjiangense DSM 19287
Subsystem of EMBL GEMs Salinimicrobium xinjiangense DSM 19287, a genome-scale metabolic model of Salinimicrobium xinjiangense DSM 19287. It holds 108 reactions and 89 genes.
The model file names no subsystems; reactions are grouped by the subsystem or pathway that their identifiers have in BiGG, VMH, KEGG or MetaCyc, so a group may be only a fragment of its pathway.

- 4-amino-4-deoxychorismate -> 4-Aminobenzoate + H+ + Pyruvate in the cytosol. 4-aminobenzoate synthase (EC 4.1.3.38), encoded by WP_029037428.1.
- 4-Aminobenzoate + 6-hydroxymethyl-dihydropterin pyrophosphate -> Dihydropteroate + Diphosphate in the cytosol. Dihydropteroate synthase (EC 2.5.1.15), encoded by WP_029037970.1.
- ATP + Dihydropteroate + L-Glutamate -> ADP + 7,8-Dihydrofolate + H+ + Phosphate in the cytosol. Dihydrofolate synthase (EC 6.3.2.17), encoded by WP_084625682.1.
- 7,8-Dihydrofolate + H+ + Nicotinamide adenine dinucleotide phosphate - reduced <-> Nicotinamide adenine dinucleotide phosphate + 5,6,7,8-Tetrahydrofolate in the cytosol. Dihydrofolate reductase (EC 1.5.1.3), encoded by WP_029037868.1.
- Glyceraldehyde 3-phosphate + H+ + Pyruvate -> CO2 + 1-deoxy-D-xylulose 5-phosphate in the cytosol. 1-deoxy-D-xylulose 5-phosphate synthase (EC 2.2.1.7), encoded by WP_029036236.1.
- 1-deoxy-D-xylulose 5-phosphate + Nicotinamide adenine dinucleotide + O-Phospho-4-hydroxy-L-threonine -> CO2 + H+ + 2 H2O + Nicotinamide adenine dinucleotide - reduced + Pyridoxine 5'-phosphate + Phosphate in the cytosol. Pyridoxine 5'-phosphate synthase, encoded by WP_029036423.1 and WP_029038844.1.
- O2 + Pyridoxine 5'-phosphate -> Hydrogen peroxide + Pyridoxal 5'-phosphate in the cytosol. Pyridoxine 5'-phosphate oxidase (EC 1.4.3.5), encoded by WP_029038670.1.
- D-Alanine + Pyridoxal 5'-phosphate -> Pyridoxamine 5'-phosphate + Pyruvate in the cytosol. D-alanine transaminase, encoded by WP_029037474.1.
- H2O + Pyridoxamine 5'-phosphate -> Phosphate + Pyridoxamine in the cytosol. Hypothetical enyme (EC 3.1.3.74), no gene assigned.
- H2O + O2 + Pyridoxamine 5'-phosphate -> Hydrogen peroxide + Ammonium + Pyridoxal 5'-phosphate in the cytosol. Pyridoxamine 5'-phosphate oxidase (EC 1.4.3.5), encoded by WP_029038670.1.
- L-Alanine + Pyridoxal 5'-phosphate -> Pyridoxamine 5'-phosphate + Pyruvate in the cytosol. Alanine transaminase, encoded by WP_029037474.1.
- H2O + Pyridoxal 5'-phosphate -> Phosphate + Pyridoxal in the cytosol. Pyridoxal 5-phosphate phosphatase (EC 3.1.3.74), encoded by WP_029038554.1.
- ATP + Pyridoxal -> ADP + H+ + Pyridoxal 5'-phosphate in the cytosol. Pyridoxal kinase (EC 2.7.1.35), no gene assigned.
- L-Aspartate + H+ -> Beta-Alanine + CO2 in the cytosol. Aspartate 1-decarboxylase (EC 4.1.1.15), encoded by WP_029037534.1 or WP_037374175.1.
- Beta-Alanine + ATP + (R)-Pantoate -> AMP + H+ + (R)-Pantothenate + Diphosphate in the cytosol. Pantothenate synthase (EC 6.3.2.1), encoded by WP_029037533.1.
- ATP + (R)-Pantothenate -> D-4'-Phosphopantothenate + ADP + H+ in the cytosol. Pantothenate kinase (EC 2.7.1.33), encoded by WP_029037042.1 or WP_029037770.1.
- D-4'-Phosphopantothenate + CTP + L-Cysteine -> N-((R)-4-Phosphopantothenoyl)-L-cysteine + CMP + H+ + Diphosphate in the cytosol. Phosphopantothenate-cysteine ligase (EC 6.3.2.5), encoded by WP_029037450.1.
- N-((R)-4-Phosphopantothenoyl)-L-cysteine + H+ -> CO2 + Pantetheine 4'-phosphate in the cytosol. Phosphopantothenoylcysteine decarboxylase (EC 4.1.1.36), encoded by WP_029037450.1.
- ATP + H+ + Pantetheine 4'-phosphate -> Dephospho-CoA + Diphosphate in the cytosol. Pantetheine-phosphate adenylyltransferase (EC 2.7.7.3), encoded by WP_029038423.1.
- ATP + Dephospho-CoA -> ADP + Coenzyme A + H+ in the cytosol. Dephospho-CoA kinase (EC 2.7.1.24), encoded by WP_029037456.1.
- L-Aspartate + Ubiquinone-8 -> H+ + Iminoaspartate + Ubiquinol-8 in the cytosol. L-aspartate oxidase, encoded by WP_029037387.1.
- Dihydroxyacetone phosphate + Iminoaspartate -> 2 H2O + Phosphate + Quinolinate in the cytosol. Quinolinate synthase (EC 2.5.1.72), encoded by WP_037373769.1.
- 2 H+ + 5-Phospho-alpha-D-ribose 1-diphosphate + Quinolinate -> CO2 + Nicotinate D-ribonucleotide + Diphosphate in the cytosol. Nicotinate-nucleotide diphosphorylase (carboxylating) (EC 2.4.2.19), encoded by WP_029036475.1.
- L-Aspartate + Fumarate -> H+ + Iminoaspartate + Succinate in the cytosol. L-aspartate oxidase (EC 1.5.99), encoded by WP_029037387.1.
- L-Aspartate + O2 -> H+ + Hydrogen peroxide + Iminoaspartate in the cytosol. L-aspartate oxidase (EC 1.4.3.16), encoded by WP_029037387.1.
- L-Cysteine + Dethiobiotin -> L-Alanine + Biotin + 2 H+ in the cytosol. Biotin synthase (ala-L producing), encoded by WP_029037355.1.
- Dethiobiotin + 2 Sulfur <-> Biotin + Hydrogen sulfide in the cytosol. Biotin synthase (EC 2.8.1.6), no gene assigned.
- S-Adenosyl-L-methionine + Dethiobiotin + Sulfur -> Biotin + 5'-Deoxyadenosine + H+ + L-Methionine in the cytosol. Biotin synthase (EC 2.8.1.6), encoded by WP_029037355.1.
- 5'-Deoxyadenosine + H2O -> 5'-deoxyribose + Adenine in the cytosol. 5'-deoxyadenosine nuclosidase, no gene assigned.
- D-Ribulose 5-phosphate -> 3,4-dihydroxy-2-butanone 4-phosphate + Formate + H+ in the cytosol. 3,4-Dihydroxy-2-butanone-4-phosphate synthase (EC 4.1.99.12), encoded by WP_037373228.1.
- 4-(1-D-Ribitylamino)-5-aminouracil + 3,4-dihydroxy-2-butanone 4-phosphate -> 6,7-Dimethyl-8-(1-D-ribityl)lumazine + 2 H2O + Phosphate in the cytosol. Riboflavin synthase (EC 2.5.1.78), encoded by WP_029037024.1.
- 2 6,7-Dimethyl-8-(1-D-ribityl)lumazine -> 4-(1-D-Ribitylamino)-5-aminouracil + Riboflavin in the cytosol. Riboflavin synthase (EC 2.5.1.9), encoded by WP_029037024.1.
- ATP + Riboflavin -> ADP + FMN + H+ in the cytosol. Riboflavin kinase (EC 2.7.1.26), encoded by WP_029036221.1.
- ATP + FMN + H+ -> Flavin adenine dinucleotide oxidized + Diphosphate in the cytosol. FMN adenylyltransferase (EC 2.7.7.2), encoded by WP_029036221.1.
- FMN + H+ + Nicotinamide adenine dinucleotide - reduced -> Reduced FMN + Nicotinamide adenine dinucleotide in the cytosol. FMN reductase (EC 1.5.1.42), encoded by WP_029035887.1.
- D-Erythrose 4-phosphate + H2O + Nicotinamide adenine dinucleotide <-> 4-Phospho-D-erythronate + 2 H+ + Nicotinamide adenine dinucleotide - reduced in the cytosol. Erythrose 4-phosphate dehydrogenase (EC 1.2.1.72), encoded by WP_029035944.1 or WP_037374117.1.
- 4-Phospho-D-erythronate + Nicotinamide adenine dinucleotide <-> H+ + Nicotinamide adenine dinucleotide - reduced + 2-Oxo-3-hydroxy-4-phosphobutanoate in the cytosol. Erythronate 4-phosphate (4per) dehydrogenase (EC 1.1.1.290), encoded by WP_029037592.1.
- L-Glutamate + 2-Oxo-3-hydroxy-4-phosphobutanoate <-> 2-Oxoglutarate + O-Phospho-4-hydroxy-L-threonine in the cytosol. O-Phospho-4-hydroxy-L-threonine:2-oxoglutarate aminotransferase (EC 2.6.1.52), no gene assigned.
- 2-Oxoglutarate + H+ + Thiamine diphosphate -> CO2 + Succinate semialdehyde-thiamin diphosphate anion in the cytosol. 2-oxoglutarate decarboxylase (EC 4.1.1.71), no gene assigned.
- Isochorismate + Succinate semialdehyde-thiamin diphosphate anion -> 2-Succinyl-6-hydroxy-2,4-cyclohexadiene-1-carboxylate + Pyruvate + Thiamine diphosphate in the cytosol. 2-succinyl-6-hydroxy-2,4-cyclohexadiene 1-carboxylate synthase, encoded by WP_029035974.1.
- 2-Succinyl-6-hydroxy-2,4-cyclohexadiene-1-carboxylate -> H2O + O-Succinylbenzoate in the cytosol. O-succinylbenzoate-CoA synthase (EC 4.2.1.113), encoded by WP_029037502.1.
- ATP + Coenzyme A + O-Succinylbenzoate -> AMP + Diphosphate + O-Succinylbenzoyl-CoA in the cytosol. O-succinylbenzoate-CoA ligase (EC 6.2.1.26), encoded by WP_029037504.1.
- O-Succinylbenzoyl-CoA -> Coenzyme A + 1,4-Dihydroxy-2-naphthoate in the cytosol. Naphthoate synthase (EC 4.1.3.36), encoded by WP_029035977.1.
- 1,4-Dihydroxy-2-naphthoate + All-trans-Octaprenyl diphosphate -> 2-Demethylmenaquinone 8 + CO2 + H+ + Diphosphate in the cytosol. 1,4-dihydroxy-2-naphthoate octaprenyltransferase, encoded by WP_029037500.1.
- 2-Demethylmenaquinone 8 + S-Adenosyl-L-methionine -> S-Adenosyl-L-homocysteine + H+ + Menaquinone 8 in the cytosol. S-adenosylmethione:2-demethylmenaquinone methyltransferase, encoded by WP_029036949.1.
- L-Aspartate + Menaquinone 8 -> H+ + Iminoaspartate + Menaquinol 8 in the cytosol. L-aspartate oxidase, encoded by WP_029037387.1.
- 1,4-Dihydroxy-2-naphthoate + H+ + All-trans-Octaprenyl diphosphate -> 2-Demethylmenaquinol 8 + CO2 + Diphosphate in the cytosol. 1,4-dihydroxy-2-naphthoate octaprenyltransferase (EC 2.5.1.74), encoded by WP_029037500.1.
- 2-Demethylmenaquinol 8 + S-Adenosyl-L-methionine -> S-Adenosyl-L-homocysteine + H+ + Menaquinol 8 in the cytosol. S-adenosylmethione:2-demthylmenaquinole methyltransferase (menaquinone 8) (EC 2.1.1.163), encoded by WP_029036949.1 or WP_029038313.1 or WP_029038333.1.
- ATP + GDP -> AMP + H+ + Guanosine 3',5'-bis(diphosphate) in the cytosol. GDP diphosphokinase (EC 2.7.6.5), encoded by WP_029037007.1 or WP_037373361.1.
- H2O + Guanosine 3',5'-bis(diphosphate) -> GDP + Diphosphate in the cytosol. Guanosine-3',5'-bis(diphosphate) 3'-diphosphatase (EC 3.1.7.2), encoded by WP_029037811.1 or WP_037373361.1.
- ATP + L-Cysteine + L-Glutamate -> ADP + Gamma-L-Glutamyl-L-cysteine + H+ + Phosphate in the cytosol. Gamma-glutamylcysteine synthetase (EC 6.3.2.2), no gene assigned.
- ATP + Gamma-L-Glutamyl-L-cysteine + Glycine -> ADP + Reduced glutathione + H+ + Phosphate in the cytosol. Glutathione synthetase (EC 6.3.2.3), encoded by WP_029036163.1 or WP_029036164.1.
- Oxidized glutathione + H+ + Nicotinamide adenine dinucleotide phosphate - reduced <-> 2 Reduced glutathione + Nicotinamide adenine dinucleotide phosphate in the cytosol. Glutathione oxidoreductase (EC 1.8.1.7), encoded by WP_029037927.1.
- Reduced glutathione + H2O -> Cys-Gly + L-Glutamate in the periplasm. Glutathione hydralase (periplasmic) (EC 3.4.19, 3.4.19.13), encoded by WP_029035989.1.
- GTP + H2O -> 2-Amino-4-hydroxy-6-(erythro-1,2,3-trihydroxypropyl)dihydropteridine triphosphate + Formate + H+ in the cytosol. GTP cyclohydrolase I (EC 3.5.4.16), encoded by WP_029037182.1.
- 2-Amino-4-hydroxy-6-(erythro-1,2,3-trihydroxypropyl)dihydropteridine triphosphate + H2O -> Dihydroneopterin monophosphate + H+ + Diphosphate in the cytosol. Dihydroneopterin triphosphate pyrophosphatase (EC 3.6.1.67), encoded by WP_029036739.1 or WP_029037712.1.
- Dihydroneopterin monophosphate + H2O -> Dihydroneopterin + Phosphate in the cytosol. Dihydroneopterin monophosphate dephosphorylase (EC 3.6.1.-), encoded by WP_029036739.1 or WP_029037712.1.
- Dihydroneopterin <-> 6-hydroxymethyl dihydropterin + Glycolaldehyde in the cytosol. Dihydroneopterin aldolase reversible (EC 4.1.2.25), encoded by WP_029036381.1 or WP_029037479.1.
- 6-hydroxymethyl dihydropterin + ATP -> 6-hydroxymethyl-dihydropterin pyrophosphate + AMP + H+ in the cytosol. 6-hydroxymethyl-dihydropterin pyrophosphokinase (EC 2.7.6.3), no gene assigned.
- GTP + 3 H2O -> 2,5-Diamino-6-(ribosylamino)-4-(3H)-pyrimidinone 5'-phosphate + Formate + 2 H+ + Diphosphate in the cytosol. GTP cyclohydrolase II (25drapp) (EC 3.5.4.25), encoded by WP_037373228.1.
- 2,5-Diamino-6-(ribosylamino)-4-(3H)-pyrimidinone 5'-phosphate + H+ + H2O -> 5-Amino-6-(5'-phosphoribosylamino)uracil + Ammonium in the cytosol. Diaminohydroxyphosphoribosylaminopryrimidine deaminase (25drapp) (EC 3.5.4.26), encoded by WP_029037437.1.
- 5-Amino-6-(5'-phosphoribosylamino)uracil + H+ + Nicotinamide adenine dinucleotide phosphate - reduced -> 5-Amino-6-(5'-phosphoribitylamino)uracil + Nicotinamide adenine dinucleotide phosphate in the cytosol. 5-amino-6-(5-phosphoribosylamino)uracil reductase (EC 1.1.1.193), encoded by WP_029037437.1.
- 5-Amino-6-(5'-phosphoribitylamino)uracil + H2O -> 4-(1-D-Ribitylamino)-5-aminouracil + Phosphate in the cytosol. Pyrimidine phosphatase (EC 3.1.3.-), no gene assigned.
- ATP + GTP -> AMP + Guanosine 3'-diphosphate 5'-triphosphate + H+ in the cytosol. GTP diphosphokinase (EC 2.7.6.5), encoded by WP_029037007.1 or WP_037373361.1.
- Guanosine 3'-diphosphate 5'-triphosphate + H2O -> GTP + Diphosphate in the cytosol. Guanosine 3'-diphosphate 5'-triphosphate 3'-diphosphatase (EC 3.1.7.2), encoded by WP_029037811.1 or WP_037373361.1.
- Chorismate <-> Isochorismate in the cytosol. Isochorismate synthase (EC 5.4.4.2), encoded by WP_029035973.1.
- Isopentenyl diphosphate <-> Dimethylallyl diphosphate in the cytosol. Isopentenyl-diphosphate D-isomerase (EC 5.3.3.2), encoded by WP_029038548.1.
- Dimethylallyl diphosphate + Isopentenyl diphosphate -> Geranyl diphosphate + Diphosphate in the cytosol. Dimethylallyltranstransferase (EC 2.5.1.1), encoded by WP_029037214.1 or WP_029038235.1.
- Geranyl diphosphate + Isopentenyl diphosphate -> Farnesyl diphosphate + Diphosphate in the cytosol. Geranyltranstransferase (EC 2.5.1.10), encoded by WP_029037214.1 or WP_029038235.1.
- Farnesyl diphosphate + H2O + Protoheme -> Heme O + Diphosphate in the cytosol. Heme O synthase (EC 2.5.1.-), encoded by WP_029037627.1.
- Farnesyl diphosphate + 5 Isopentenyl diphosphate -> All-trans-Octaprenyl diphosphate + 5 Diphosphate in the cytosol. Octaprenyl pyrophosphate synthase (EC 2.5.1.90), encoded by WP_029037214.1.
- Farnesyl diphosphate + 8 Isopentenyl diphosphate -> 8 Diphosphate + Undecaprenyl diphosphate in the cytosol. Undecaprenyl diphosphate synthase (EC 2.5.1, 2.5.1.31, 2.5.1.), encoded by WP_029038840.1.
- H+ + Octanoyl-ACP (n-C8:0ACP) -> Acyl carrier protein + Octanoate (protein bound) in the cytosol. Lipoyl(octanoyl) transferase, encoded by WP_029037809.1.
- [4Fe-4S] iron-sulfur cluster + 2 S-Adenosyl-L-methionine + H+ + Nicotinamide adenine dinucleotide + Octanoate (protein bound) -> [2Fe-2S] iron-sulfur cluster + 2 5'-Deoxyadenosine + 2 Fe2+ + Lipoate (protein bound) + 2 L-Methionine + Nicotinamide adenine dinucleotide - reduced in the cytosol. Lipoate synthase, encoded by WP_029038400.1.
- [2Fe-2S] iron-sulfur cluster + S-Adenosyl-L-methionine + Dethiobiotin -> [2Fe-1S] desulfurated iron-sulfur cluster + Biotin + 5'-Deoxyadenosine + H+ + L-Methionine in the cytosol. Biotin synthase, encoded by WP_029037355.1.
- [2Fe-1S] desulfurated iron-sulfur cluster + IscS with bound sulfur + IscU scaffold protein -> 4 H+ + IscS sulfur acceptor protein + IscU with bound [2Fe-2S] cluster in the cytosol. ISC [2Fe-2S] regeneration, no gene assigned.
- L-Cysteine + IscS sulfur acceptor protein -> L-Alanine + IscS with bound sulfur in the cytosol. ISC Cysteine desulfuration, encoded by WP_029036774.1.
- 4 H+ + IscU with bound [2Fe-2S] cluster -> [2Fe-2S] iron-sulfur cluster + IscU scaffold protein in the cytosol. ISC [2Fe-2S] Transfer, no gene assigned.
- [2Fe-1S] desulfurated iron-sulfur cluster + ATP + H2O + SufBCD scaffold complex + SufSE with bound sulfur -> ADP + 5 H+ + Phosphate + SufBCD with bound [2Fe-2S] cluster + SufSE sulfur acceptor complex in the cytosol. SUF [2Fe-2S] regeneration, encoded by WP_029037558.1 and WP_029037559.1 and WP_029037560.1 and WP_029037561.1 and WP_029037563.1.
- ATP + Flavin adenine dinucleotide reduced + 2 Fe2+ + H2O + SufBCD with bound [2Fe-2S] cluster + 2 SufSE with bound sulfur -> ADP + Flavin adenine dinucleotide oxidized + 7 H+ + Phosphate + SufBCD with two bound [2Fe-2S] clusters + 2 SufSE sulfur acceptor complex in the cytosol. SUF [2Fe-2S] Synthesis II, no gene assigned.
- Flavin adenine dinucleotide reduced + 2 H+ + SufBCD with two bound [2Fe-2S] clusters -> Flavin adenine dinucleotide oxidized + SufBCD with bound [4Fe-4S] cluster in the cytosol. SUF [4Fe-4S] Reduction, encoded by WP_029037558.1 and WP_029037559.1 and WP_029037560.1.
- 4 H+ + SufBCD with bound [4Fe-4S] cluster -> [4Fe-4S] iron-sulfur cluster + SufBCD scaffold complex in the cytosol. SUF [4Fe-4S] Transfer, no gene assigned.
- 2 [4Fe-4S] iron-sulfur cluster + 2 H+ + Hydrogen peroxide -> 2 [3Fe-4S] damaged iron-sulfur cluster + 2 Fe3+ + 2 H2O in the cytosol. Iron-sulfur cluster damage (peroxide, spontaneous), spontaneous (no gene).
- [3Fe-4S] damaged iron-sulfur cluster + Fe2+ -> [4Fe-4S] iron-sulfur cluster in the cytosol. Iron-sulfur cluster repair, encoded by WP_029037657.1.
- L-Cysteine + SufSE sulfur acceptor complex -> L-Alanine + SufSE with bound sulfur in the cytosol. SUF Cysteine desulfuration, encoded by WP_029037561.1 and WP_029037563.1.
- Fe2+ + Protoporphyrin -> 2 H+ + Protoheme in the cytosol. Ferrochelatase (EC 4.99.1.1), encoded by WP_029036292.1.
- 3-Methyl-2-oxobutanoate + H2O + 5,10-Methylenetetrahydrofolate -> 2-Dehydropantoate + 5,6,7,8-Tetrahydrofolate in the cytosol. 3-methyl-2-oxobutanoate hydroxymethyltransferase (EC 2.1.2.11), encoded by WP_029035967.1.
- 2-Dehydropantoate + H+ + Nicotinamide adenine dinucleotide phosphate - reduced -> Nicotinamide adenine dinucleotide phosphate + (R)-Pantoate in the cytosol. 2-dehydropantoate 2-reductase (EC 1.1.1.169), encoded by WP_029036698.1.
- H2O + Nicotinamide adenine dinucleotide -> AMP + 2 H+ + NMN in the cytosol. NAD diphosphatase (EC 3.6.1.9), encoded by WP_029037441.1.
- ATP + H+ + NMN -> Nicotinamide adenine dinucleotide + Diphosphate in the cytosol. Nicotinamide-nucleotide adenylyltransferase (EC 2.7.7.18), encoded by WP_029038121.1.
- ATP + Nicotinamide adenine dinucleotide -> ADP + H+ + Nicotinamide adenine dinucleotide phosphate in the cytosol. NAD kinase (EC 2.7.1.23), encoded by WP_029038842.1.
- ATP + Deamino-NAD+ + Ammonium -> AMP + H+ + Nicotinamide adenine dinucleotide + Diphosphate in the cytosol. NAD synthase (nh3) (EC 6.3.1.5), encoded by WP_029037194.1.
- H2O + Nicotinamide -> Nicotinate + Ammonium in the cytosol. Nicotinamidase (EC 3.5.1.19), encoded by WP_029036781.1.
- ATP + H2O + Nicotinate + 5-Phospho-alpha-D-ribose 1-diphosphate -> ADP + Nicotinate D-ribonucleotide + Phosphate + Diphosphate in the cytosol. Nicotinic acid mononucleotide pyrophosphorylase (EC 6.3.4.21), encoded by WP_029036782.1.
- ATP + H+ + Octanoate (n-C8:0) -> AMP + Octanoate (protein bound) + Diphosphate in the cytosol. Octanoate non-lipoylated apo domain ligase, encoded by WP_029036312.1.
- ATP + N Ribosylnicotinamide C11H15N2O5 -> ADP + H+ + NMN in the cytosol. Ribosylnicotinamide kinase (EC 2.7.1.22), encoded by WP_084625575.1.
- ATP + Thiamin -> ADP + H+ + Thiamin monophosphate in the cytosol. Thiamine kinase (EC 2.7.1.89), no gene assigned.
- ATP + Thiamin monophosphate -> ADP + Thiamine diphosphate in the cytosol. Thiamine-phosphate kinase (EC 2.7.4.16), encoded by WP_029037555.1.
- Coproporphyrinogen III + 2 H+ + O2 -> 2 CO2 + 2 H2O + Protoporphyrinogen IX in the cytosol. Coproporphyrinogen oxidase (O2 required) (EC 1.3.3.3), encoded by WP_029036300.1 or WP_037373530.1.
- 1.5 O2 + Protoporphyrinogen IX -> 3 H2O + Protoporphyrin in the cytosol. Protoporphyrinogen oxidase (aerobic) (EC 1.3.3.4), encoded by WP_029036289.1 or WP_029037439.1.
- 2 S-Adenosyl-L-methionine + Coproporphyrinogen III -> 2 CO2 + 2 5'-Deoxyadenosine + 2 L-Methionine + Protoporphyrinogen IX in the cytosol. Oxygen Independent coproporphyrinogen-III oxidase (EC 1.3.99.22), encoded by WP_029038273.1.
- L-Glutamate 1-semialdehyde <-> 5-Amino-4-oxopentanoate in the cytosol. Glutamate-1-semialdehyde aminotransferase (EC 5.4.3.8), encoded by WP_029037924.1.
- 2 5-Amino-4-oxopentanoate -> H+ + 2 H2O + Porphobilinogen in the cytosol. Porphobilinogen synthase (EC 4.2.1.24), encoded by WP_029036301.1.
- H2O + 4 Porphobilinogen -> Hydroxymethylbilane + 4 Ammonium in the cytosol. Hydroxymethylbilane synthase (EC 4.3.1.8), encoded by WP_029036295.1.
- Hydroxymethylbilane -> H2O + Uroporphyrinogen III in the cytosol. Uroporphyrinogen-III synthase (EC 4.2.1.75), encoded by WP_084625569.1.
- 4 H+ + Uroporphyrinogen III -> 4 CO2 + Coproporphyrinogen III in the cytosol. Uroporphyrinogen decarboxylase (uroporphyrinogen III) (EC 4.1.1.37), encoded by WP_029036298.1.
- L-Glutamyl-tRNA(Glu) + H+ + Nicotinamide adenine dinucleotide phosphate - reduced -> L-Glutamate 1-semialdehyde + Nicotinamide adenine dinucleotide phosphate + TRNA (Glu) in the cytosol. Glutamyl-tRNA reductase (EC 1.2.1.70), encoded by WP_029036294.1.
- ATP + L-Glutamate + TRNA (Glu) -> AMP + L-Glutamyl-tRNA(Glu) + Diphosphate in the cytosol. Glutamyl-tRNA synthetase (EC 6.1.1.24), encoded by WP_037373382.1.

Genes: WP_029037428.1, WP_029037474.1, WP_029036949.1, WP_029038313.1, WP_029038333.1, WP_029037437.1, WP_029037534.1, WP_037374175.1, WP_029037387.1, WP_029037355.1, WP_029036300.1, WP_037373530.1, WP_029038273.1, WP_037373228.1, WP_029037868.1, WP_084625682.1, WP_029037500.1, WP_029036381.1, WP_029037479.1, WP_029037970.1, WP_029037214.1, WP_029038235.1, WP_029036739.1, WP_029037712.1, WP_029037456.1, WP_029036698.1, WP_029036236.1, WP_029035944.1, WP_037374117.1, WP_029036292.1, WP_029037657.1, WP_029036221.1, WP_029035887.1, WP_029037924.1, WP_029037007.1, WP_037373361.1, WP_029037811.1, WP_029036294.1, WP_037373382.1, WP_029037927.1, WP_029035989.1, WP_029036163.1, WP_029036164.1, WP_029037182.1, WP_029037627.1, WP_029036295.1, WP_029035973.1, WP_029036774.1, WP_029038548.1, WP_029037809.1, WP_029038400.1, WP_029035967.1, WP_029037441.1, WP_029038842.1, WP_029037194.1, WP_029036782.1, WP_029038121.1, WP_029036781.1, WP_029036475.1, WP_029035977.1, WP_029036312.1, WP_029037533.1, WP_029038670.1, WP_029036423.1, WP_029038844.1, WP_029037592.1, WP_029037042.1, WP_029037770.1, WP_029036301.1, WP_029037450.1, WP_029036289.1, WP_029037439.1, WP_029038423.1, WP_029038554.1, WP_037373769.1, WP_029037024.1, WP_084625575.1, WP_029037558.1, WP_029037559.1, WP_029037560.1, WP_029037561.1, WP_029037563.1, WP_029035974.1, WP_029037504.1, WP_029037502.1, WP_029037555.1, WP_029038840.1, WP_084625569.1, WP_029036298.1